MapMan bin: RNA processing > pre-mRNA splicing > spliceosome-associated non-snRNP MOS4-associated complex (MAC) > associated components > component MOS2
Species: Pisum sativum
Database: MapMan bin assignment (PLAZA 5.0)
Identifier: 16.2.5.2.8
Parent bin: RNA processing > pre-mRNA splicing > spliceosome-associated non-snRNP MOS4-associated complex (MAC) > associated components

Genes assigned to this bin (1):
- Psat6g099680
